MapMan bin: Cell cycle organisation > mitosis and meiosis > chromatin condensation > condensin II complex
Species: Durio zibethinus
Database: MapMan bin assignment (PLAZA 5.0)
Identifier: 13.3.1.3
Parent bin: Cell cycle organisation > mitosis and meiosis > chromatin condensation
Child terms with annotated genes: Cell cycle organisation > mitosis and meiosis > chromatin condensation > condensin II complex > component CAP-D2B (1); Cell cycle organisation > mitosis and meiosis > chromatin condensation > condensin II complex > component CAP-G2 (1); Cell cycle organisation > mitosis and meiosis > chromatin condensation > condensin II complex > component CAP-H2 (1)

Cell cycle organisation > mitosis and meiosis > chromatin condensation > condensin II complex > component CAP-D2B (1):
Duzib212G0336

Cell cycle organisation > mitosis and meiosis > chromatin condensation > condensin II complex > component CAP-G2 (1):
Duzib147G0272

Cell cycle organisation > mitosis and meiosis > chromatin condensation > condensin II complex > component CAP-H2 (1):
- Duzib052G0651
